One subsystem of Minicystis-rosea (paromita98/RECONSTRUCTION-OF-GENOME-SCALE-METABOLIC-MODEL), a genome-scale metabolic model of Minicystis rosea: 7 reactions.

reaction | equation | compartment | EC | gene rule | PMID
flavonoid,NADPH:oxygen oxidoreductase (3'-hydroxylating) | H+ + O2 + NADPH + Naringenin => H2O + NADP + Eriodictyol | cytosol | 1.14.14.82, 1.14.13.21 | - | -
flavonoid,NADPH:oxygen oxidoreductase (3'-hydroxylating) | H+ + O2 + NADPH + Aromadendrin => H2O + NADP + Taxifolin | cytosol | 1.14.14.82, 1.14.13.21 | - | -
flavonoid,NADPH:oxygen oxidoreductase (3'-hydroxylating) | H+ + O2 + NADPH + Apigenin => H2O + NADP + Luteolin | cytosol | 1.14.14.82, 1.14.13.21 | - | -
S-Adenosyl-L-methionine:5,7,3',4'-tetrahydroxyflavone 3'-O-methyltransferase | S-Adenosyl-L-methionine + Luteolin <=> H+ + S-Adenosyl-homocysteine + Chrysoeriol | cytosol | 2.1.1.42 | - | -
flavonoid,NADPH:oxygen oxidoreductase (3'-hydroxylating) | O2 + NADPH + Luteolin => H2O + NADP + Quercetin | cytosol | 1.14.14.82, 1.14.13.21 | - | -
flavonoid,NADPH:oxygen oxidoreductase (3'-hydroxylating) | H+ + O2 + NADPH + Liquiritigenin => H2O + NADP + Butin | cytosol | 1.14.14.82, 1.14.13.21 | - | -
flavonoid,NADPH:oxygen oxidoreductase (3'-hydroxylating) | H+ + O2 + NADPH + Garbanzol => H2O + NADP + Fustin | cytosol | 1.14.14.82, 1.14.13.21 | - | -

Subsystem: tricin biosynthesis